A KEGG organism pathway
Organism: Geobacillus thermoleovorans KCTC 3570 (Prokaryotes > Bacteria > Bacilli > Geobacillus)
Projected from a reference pathway through KEGG orthologs, so not all of it need apply to this organism.

[Reactions]
  1-Hydroxymethylnaphthalene => 1-Naphthaldehyde. 1-Hydroxymethylnaphthalene + NAD+ <=> 1-Naphthaldehyde + NADH + H+ (R06917, EC 1.1.1.1). Catalysed by S-(hydroxymethyl)glutathione dehydrogenase / alcohol dehydrogenase: GT3570_13570; alcohol dehydrogenase, propanol-preferring: GT3570_03505.
  (2-Naphthyl)methanol => 2-Naphthaldehyde. (2-Naphthyl)methanol + NAD+ <=> 2-Naphthaldehyde + NADH + H+ (R06927, EC 1.1.1.1). Catalysed by S-(hydroxymethyl)glutathione dehydrogenase / alcohol dehydrogenase: GT3570_13570; alcohol dehydrogenase, propanol-preferring: GT3570_03505.

The pathway described above: Naphthalene degradation - Geobacillus thermoleovorans KCTC 3570
KEGG pathway gtk00626
Class: Metabolism > Xenobiotics biodegradation and metabolism
